Methylglyoxal degradation in Agitococcus lubricus

Class: Secondary metabolite metabolism. Proteins placed by automatic annotation (unreviewed entries).

Sub-pathway: (R)-lactate from methylglyoxal
Step 1 of 2: lactoylglutathione lyase (EC 4.4.1.5). Genes: C8N29_101176 (A0A2T5J3A9)
  (R)-S-lactoylglutathione = methylglyoxal + glutathione [RHEA:19069]
Step 2 of 2: hydroxyacylglutathione hydrolase (EC 3.1.2.6). Genes: gloB (C8N29_10389, A0A2T5J1L9)
  an S-(2-hydroxyacyl)glutathione + H2O = a 2-hydroxy carboxylate + glutathione + H(+) [RHEA:21864]
